Organism: Pisum sativum
Source: MapMan bin assignment (PLAZA 5.0)

Genes assigned to this bin (2):
- Psat5g091720
- Psat4g061760

MapMan bin: Coenzyme metabolism > iron-sulfur cluster assembly machinery > plastidial SUF system > assembly phase > SUF-SE sulfur transfer complex > cysteine desulfurase activator component SUF-E2/3
Identifier: 7.11.1.1.2.3
Parent bin: Coenzyme metabolism > iron-sulfur cluster assembly machinery > plastidial SUF system > assembly phase > SUF-SE sulfur transfer complex
